Biosynthesis of unsaturated fatty acids - Legionella antarctica
KEGG pathway lant01040
Organism: Legionella antarctica (Prokaryotes > Bacteria > other Gammaproteobacteria > Legionella)
Genes are placed on KEGG's reference pathway by orthology. The organism may not use every step.
Only part of this genome's gene assignments is listed here.
Class: Metabolism > Lipid metabolism

Reactions
* Palmitoyl-CoA => Hexadecanoic acid. Palmitoyl-CoA + H2O <=> CoA + Hexadecanoic acid (R01274, EC 3.1.2.2, 3.1.2.-). Catalysed by acyl-CoA thioesterase I: tesA (TUM19329_32530); acyl-CoA thioesterase: yciA (TUM19329_33550).
* Stearoyl-CoA => Oleoyl-CoA. Stearoyl-CoA + 2 Ferrocytochrome b5 + Oxygen + 2 H+ <=> Oleoyl-CoA + 2 Ferricytochrome b5 + 2 H2O (R02222, EC 1.14.19.1). Catalysed by stearoyl-CoA desaturase (Delta-9 desaturase): TUM19329_30810.
* Palmitoyl-CoA => Palmitoleoyl-CoA. Palmitoyl-CoA + 2 Ferrocytochrome b5 + Oxygen + 2 H+ <=> Palmitoleoyl-CoA + 2 Ferricytochrome b5 + 2 H2O (R12173, EC 1.14.19.1). Catalysed by stearoyl-CoA desaturase (Delta-9 desaturase): TUM19329_30810.
